Coenzyme A biosynthesis in Haladaptatus litoreus

Class: Cofactor biosynthesis. Proteins placed by automatic annotation (unreviewed entries).

Sub-pathway: CoA from (R)-pantothenate
Step 3 of 5: phosphopantothenoylcysteine decarboxylase (EC 4.1.1.36); phosphopantothenate--cysteine ligase (CTP) (EC 6.3.2.5). Genes: coaBC (SAMN05421858_1190, A0A1N6XM42)
  N-[(R)-4-phosphopantothenoyl]-L-cysteine + H(+) = (R)-4'-phosphopantetheine + CO2 [RHEA:16793]
  (R)-4'-phosphopantothenate + L-cysteine + CTP = N-[(R)-4-phosphopantothenoyl]-L-cysteine + CMP + diphosphate + H(+) [RHEA:19397]
Step 4 of 5: pantetheine-phosphate adenylyltransferase (EC 2.7.7.3). Genes: coaD (SAMN05421858_1715, A0A1N6YTX6)
  (R)-4'-phosphopantetheine + ATP + H(+) = 3'-dephospho-CoA + diphosphate [RHEA:19801]

Not placed at a step:
Member: 3-methyl-2-oxobutanoate hydroxymethyltransferase (EC 2.1.2.11). Genes: panB (SAMN05421858_1853, A0A1N6Z3F3)
  (6R)-5,10-methylene-5,6,7,8-tetrahydrofolate + 3-methyl-2-oxobutanoate + H2O = 2-dehydropantoate + (6S)-5,6,7,8-tetrahydrofolate [RHEA:11824]
Member: aspartate 1-decarboxylase (EC 4.1.1.11). Genes: mfnA (SAMN05421858_0351, A0A1N6VH17)
  L-aspartate + H(+) = beta-alanine + CO2 [RHEA:19497]
Member: 4-phosphopantoate--beta-alanine ligase (EC 6.3.2.36). Genes: SAMN05421858_0321 (A0A1N6VE69)
  (R)-4-phosphopantoate + beta-alanine + ATP = (R)-4'-phosphopantothenate + AMP + diphosphate + H(+) [RHEA:27930]
Member: pantoate kinase (EC 2.7.1.169). Genes: SAMN05421858_0323 (A0A1N6VEX1), SAMN05421858_0985 (A0A1N6X4T2)
  (R)-pantoate + ATP = (R)-4-phosphopantoate + ADP + H(+) [RHEA:28246]
Member: GTP-dependent dephospho-CoA kinase (EC 2.7.1.237). Genes: SAMN05421858_2453 (A0A1N7BB85)
  3'-dephospho-CoA + GTP = GDP + CoA + H(+) [RHEA:61156]
Member: 2-dehydropantoate 2-reductase (EC 1.1.1.169). Genes: SAMN05421858_2930 (A0A1N7C321), SAMN05421858_3149 (A0A1N7CPB0)
  (R)-pantoate + NAD(+) = 2-dehydropantoate + NADH + H(+) [RHEA:61292]
  (R)-pantoate + NADP(+) = 2-dehydropantoate + NADPH + H(+) [RHEA:16233]
